Pantothenate and CoA biosynthesis - Algirhabdus cladophorae
KEGG pathway acld00770
Organism: Algirhabdus cladophorae (Prokaryotes > Bacteria > Alphaproteobacteria > Algirhabdus)
Derived from the reference map by orthology, which does not show that the pathway is active here.
Only part of this genome's gene assignments is listed here.
Class: Metabolism > Metabolism of cofactors and vitamins

[Pantothenate biosynthesis, 2-oxoisovalerate/spermine => pantothenate (module M00913, partly present)]
1. 3-Methyl-2-oxobutanoic acid => 2-Dehydropantoate. 5,10-Methylenetetrahydrofolate + 3-Methyl-2-oxobutanoic acid + H2O <=> Tetrahydrofolate + 2-Dehydropantoate (R01226, EC 2.1.2.11). Catalysed by 3-methyl-2-oxobutanoate hydroxymethyltransferase: panB (ACIRQ6_03470).
2. 2-Dehydropantoate <=> (R)-Pantoate. Reaction R02472.
3. New starting compound: Spermine => 3-Aminopropanal. Reaction R09076.
4. 3-Aminopropanal => beta-Alanine. 3-Aminopropanal + NAD+ + H2O <=> beta-Alanine + NADH + H+ (R00904, EC 1.2.1.3). Catalysed by aldehyde dehydrogenase (NAD+): ACIRQ6_00035.
5. (R)-Pantoate + beta-Alanine => Pantothenate. ATP + (R)-Pantoate + beta-Alanine <=> AMP + Diphosphate + Pantothenate (R02473, EC 6.3.2.1). Catalysed by pantoate--beta-alanine ligase: panC (ACIRQ6_03475).

[Further reactions]
- Pantetheine 4'-phosphate <=> Dephospho-CoA. ATP + Pantetheine 4'-phosphate <=> Diphosphate + Dephospho-CoA (R03035, EC 2.7.7.3). Catalysed by pantetheine-phosphate adenylyltransferase: coaD (ACIRQ6_05885).
- Dephospho-CoA => CoA. ATP + Dephospho-CoA <=> ADP + CoA (R00130, EC 2.7.1.24). Catalysed by dephospho-CoA kinase: coaE (ACIRQ6_16905).
- Pantetheine 4'-phosphate <=> Dephospho-CoA. Dephospho-CoA + H2O <=> Pantetheine 4'-phosphate + AMP (R03036, EC 3.6.1.9). Catalysed by nucleoside triphosphate diphosphatase: mazG (ACIRQ6_08585).
- CoA + Apo-[acyl-carrier protein] => Acyl-carrier protein + Adenosine 3',5'-bisphosphate. CoA + Apo-[acyl-carrier protein] <=> Adenosine 3',5'-bisphosphate + Acyl-carrier protein (R01625, EC 2.7.8.7). Catalysed by holo-[acyl-carrier protein] synthase: acpS (ACIRQ6_15195).
- Pyruvate => (S)-2-Acetolactate. (S)-2-Acetolactate + CO2 <=> 2 Pyruvate (R00226, EC 2.2.1.6). Catalysed by acetolactate synthase I/III small subunit: ilvN (ACIRQ6_06225).
- (S)-2-Acetolactate => (R)-2,3-Dihydroxy-3-methylbutanoate. (R)-2,3-Dihydroxy-3-methylbutanoate + NADP+ <=> (S)-2-Acetolactate + NADPH + H+ (R04439, EC 1.1.1.86). Catalysed by ketol-acid reductoisomerase: ilvC (ACIRQ6_11665).
- (R)-2,3-Dihydroxy-3-methylbutanoate => 3-Methyl-2-oxobutanoic acid. (R)-2,3-Dihydroxy-3-methylbutanoate <=> 3-Methyl-2-oxobutanoic acid + H2O (R04441, EC 4.2.1.9). Catalysed by dihydroxy-acid dehydratase: ilvD (ACIRQ6_15705).
- 5,6-Dihydrouracil <=> Uracil. 5,6-Dihydrouracil + NAD+ <=> Uracil + NADH + H+ (R00977, EC 1.3.1.1). Catalysed by dihydropyrimidine dehydrogenase (NAD+) subunit PreA: preA (ACIRQ6_09820).
- 5,6-Dihydrouracil => 3-Ureidopropionate. 5,6-Dihydrouracil + H2O <=> 3-Ureidopropionate (R02269, EC 3.5.2.2). Catalysed by dihydropyrimidinase: hydA (ACIRQ6_09800).

[Modules complete in this genome]
- Valine/isoleucine biosynthesis, pyruvate => valine / 2-oxobutanoate => isoleucine (M00019)
- Pyrimidine degradation, uracil => beta-alanine, thymine => 3-aminoisobutanoate (M00046)
- Coenzyme A biosynthesis, pantothenate => CoA (M00120)
